Calvin cycle in Beauveria brongniartii RCEF 3172

Class: Carbohydrate biosynthesis. Proteins placed by automatic annotation (unreviewed entries).

Member: phosphoribulokinase (EC 2.7.1.19). Genes: BBO_00769 (A0A167JVC5)
  D-ribulose 5-phosphate + ATP = D-ribulose 1,5-bisphosphate + ADP + H(+) [RHEA:19365]
